Organism: Candidatus Bathyarchaeum, genome GCA_020344315.1 (Other_Archaea); 30 of 33 orthologous groups of one pathway present.

- Rpl7Ae, Ribosomal protein L7Ae (RNA K-turn-binding protein) (COG1358): JSW14_02435 (UCC58789.1, 128 aa)
- RPP1A, Ribosomal protein L12E/L44/L45/RPP1/RPP2 (COG2058): JSW14_06650 (UCC58032.1, 105 aa)
- RPL14A, Ribosomal protein L14E/L6E/L27E (COG2163): JSW14_07890 (UCC58251.1, 94 aa)
- RPL15A, Ribosomal protein L15E (COG1632): JSW14_06685 (UCC58038.1, 185 aa)
- RPL18A, Ribosomal protein L18E (COG1727): JSW14_02530 (UCC58803.1, 120 aa)
- RPL19A, Ribosomal protein L19E (COG2147): JSW14_00770 (UCC58491.1, 150 aa)
- RPL20A, Ribosomal protein L20A (L18A) (COG2157): JSW14_02760 (UCC58838.1, 83 aa)
- RPL24A, Ribosomal protein L24E (COG2075): JSW14_02425 (UCC58787.1, 65 aa)
- RPL30E, Ribosomal protein L30E (COG1911): JSW14_05010 (UCC59176.1, 99 aa)
- RPL31A, Ribosomal protein L31E (COG2097): JSW14_02750 (UCC59152.1, 164 aa)
- Rpl32e, Ribosomal protein L32E (COG1717): JSW14_00775 (UCC58492.1, 160 aa)
- RPL34A, Ribosomal protein L34E (COG2174): JSW14_00730 (UCC58485.1, 89 aa)
- RPL43A, Ribosomal protein L37AE/L43A (COG1997): JSW14_04035 (UCC59072.1, 91 aa)
- RPL37A, Ribosomal protein L37E (COG2126): JSW14_08160 (UCC59226.1, 62 aa), JSW14_08450 (UCC58349.1, 65 aa)
- RPL39, Ribosomal protein L39E (COG2167): JSW14_02745 (UCC59151.1, 53 aa)
- RPL40A, Ribosomal protein L40E (COG1552): JSW14_03765 (UCC59025.1, 53 aa)
- RPL42A, Ribosomal protein L44E (COG1631): JSW14_07535 (UCC58189.1, 92 aa)
- RPS3A, Ribosomal protein S3AE (COG1890): JSW14_00020 (UCC58357.1, 195 aa)
- RPS4A, Ribosomal protein S4E (COG1471): JSW14_00800 (UCC58495.1, 245 aa)
- RPS6A, Ribosomal protein S6E (S10) (COG2125): JSW14_05210 (UCC57775.1, 148 aa)
- RPS8A, Ribosomal protein S8E (COG2007): JSW14_04630 (UCC57671.1, 131 aa)
- RPS17A, Ribosomal protein S17E (COG1383): JSW14_00465 (UCC58435.1, 71 aa), JSW14_05865 (UCC57888.1, 73 aa)
- RPS19A, Ribosomal protein S19E (S16A) (COG2238): JSW14_02735 (UCC58836.1, 151 aa)
- RPS24A, Ribosomal protein S24E (COG2004): JSW14_05155 (UCC57764.1, 116 aa)
- RPS25, Ribosomal protein S25e (COG4901): JSW14_07740 (UCC58226.1, 106 aa)
- RPS26B, Ribosomal protein S26e (COG4830): JSW14_02840 (UCC58852.1, 99 aa)
- RPS27ae, Ribosomal protein S27AE (COG1998): JSW14_05150 (UCC57763.1, 65 aa)
- RPS27A, Ribosomal protein S27E (COG2051): JSW14_07530 (UCC58188.1, 65 aa)
- RPS28A, Ribosomal protein S28E/S33 (COG2053): JSW14_02430 (UCC58788.1, 73 aa)
- RPS30, Ribosomal protein S30 (COG4919): JSW14_07780 (UCC58233.1, 61 aa)
Not found in this genome: RPL13 (COG4352), RPL21A (COG2139), Rpl35A (COG2451)

Pathway or system: Archaeal ribosomal proteins.
